# Protein homeostasis > protein quality control > Hsp60 chaperone system

Organism: Utricularia gibba
Source: MapMan bin assignment (PLAZA 5.0)

Protein homeostasis > protein quality control > Hsp60 chaperone system > chaperone (Hsp60) (3):
unitig_32.g11019, unitig_62.g23535, unitig_748.g8288

Protein homeostasis > protein quality control > Hsp60 chaperone system > Hsp60-co-chaperone (Hsp20) (2):
- unitig_21.g21008
- unitig_744.g24651

Protein homeostasis > protein quality control > Hsp60 chaperone system > Hsp60-co-chaperone (Hsp10) (5):
unitig_22.g5589, unitig_26.g8858, unitig_699.g19534, unitig_744.g24178, unitig_750.g28406

Identifier: 19.1.7
Parent bin: Protein homeostasis > protein quality control
Child terms with annotated genes: Protein homeostasis > protein quality control > Hsp60 chaperone system > chaperone (Hsp60) (3); Protein homeostasis > protein quality control > Hsp60 chaperone system > Hsp60-co-chaperone (Hsp20) (2); Protein homeostasis > protein quality control > Hsp60 chaperone system > Hsp60-co-chaperone (Hsp10) (5)
